# Vesicle trafficking > regulation of membrane tethering and fusion > RAB-GTPase activities > B-class RAB GTPase

Organism: Arabidopsis thaliana
Source: MapMan bin assignment (Mercator4 X4, Ensembl Plants 39)

Genes assigned to this bin (2):
- RABB1a (RAB GTPase homolog B1A)
- GB2 (GTP-binding 2)

Identifier: 22.9.1.2
Parent bin: Vesicle trafficking > regulation of membrane tethering and fusion > RAB-GTPase activities
